Pathway: Other types of O-glycan biosynthesis - Triticum urartu (red wild einkorn wheat)
KEGG pathway tua00514
Organism: Triticum urartu (red wild einkorn wheat) (Eukaryotes > Plants > Monocots > Grass family)
Projected from a reference pathway through KEGG orthologs, so not all of it need apply to this organism.
Class: Metabolism > Glycan biosynthesis and metabolism

## Reactions
  GDP-L-fucose + [Protein]-L-serine <=> GDP + G13052 (R09295, EC 2.4.1.221). Catalysed by peptide-O-fucosyltransferase: 125527060, 125536458.
  UDP-N-acetyl-D-glucosamine + [Protein]-L-serine <=> UDP + G12573 (R09304, EC 2.4.1.255). Catalysed by protein O-GlcNAc transferase: SPY (125513331), SEC (125538118).

## Other genes on the map
  125545473: peptidyl serine alpha-galactosyltransferase [K20781; EC 2.4.1.-]
  125529384: hydroxyproline O-arabinosyltransferase NOD3-like [K20782; EC 2.4.2.58]
  125543704: hydroxyproline O-arabinosyltransferase 3-like [K20782; EC 2.4.2.58]
  125543709: hydroxyproline O-arabinosyltransferase 3-like [K20782; EC 2.4.2.58]
  125543713: hydroxyproline O-arabinosyltransferase 3-like [K20782; EC 2.4.2.58]
  125536502: arabinosyltransferase [K20783; EC 2.4.2.-]
  XEG113 (125551833): arabinosyltransferase [K20784; EC 2.4.2.-]
